DUMP biosynthesis in Meinhardsimonia xiamenensis

Class: Pyrimidine metabolism. Proteins placed by automatic annotation (unreviewed entries).

Sub-pathway: dUMP from dCTP (dUTP route)
Step 2 of 2: dUTP diphosphatase (EC 3.6.1.23). Genes: dut (SAMN05216257_101683, A0A1G8ZEI8)
  dUTP + H2O = dUMP + diphosphate + H(+) [RHEA:10248]
